# RNA processing > ribonuclease activities > RNA-dependent RNase P complex

Organism: Saccharum spontaneum
Source: MapMan bin assignment (PLAZA 5.0)

RNA processing > ribonuclease activities > RNA-dependent RNase P complex > component POP1 (4):
Sspon.02G0000640-1A, Sspon.02G0000640-1P, Sspon.02G0000640-2C, Sspon.02G0000640-3D

RNA processing > ribonuclease activities > RNA-dependent RNase P complex > component RPP30/POP2 (7):
- Sspon.05G0021740-1A
- Sspon.05G0021740-2C
- Sspon.05G0021740-3D
- Sspon.05G0021770-1A
- Sspon.07G0020940-1A
- Sspon.07G0020940-2C
- Sspon.07G0020940-3D

RNA processing > ribonuclease activities > RNA-dependent RNase P complex > component RPP38/POP3 (2):
- Sspon.02G0002530-1A
- Sspon.02G0002530-2B

RNA processing > ribonuclease activities > RNA-dependent RNase P complex > component RPP29/POP4 (2):
- Sspon.07G0005890-1A
- Sspon.07G0005890-2C

RNA processing > ribonuclease activities > RNA-dependent RNase P complex > component RPP14/POP5 (3):
Sspon.08G0001710-1A, Sspon.08G0001710-2B, Sspon.08G0001710-3C

RNA processing > ribonuclease activities > RNA-dependent RNase P complex > component RPP25/POP6 or RPP20/POP7 (11):
- Sspon.01G0046680-2D
- Sspon.05G0011470-3D
- Sspon.01G0046680-1P
- Sspon.05G0011470-2C
- Sspon.01G0035220-1B
- Sspon.05G0029720-1B
- Sspon.05G0011470-1A
- Sspon.01G0035220-2C
- Sspon.05G0029720-2D
- Sspon.01G0046680-1B
- Sspon.02G0056250-1D

RNA processing > ribonuclease activities > RNA-dependent RNase P complex > component RPP21 (3):
Sspon.03G0013840-1A, Sspon.03G0013840-1T, Sspon.03G0013840-2B

Identifier: 16.6.3
Parent bin: RNA processing > ribonuclease activities
Child terms with annotated genes: RNA processing > ribonuclease activities > RNA-dependent RNase P complex > component POP1 (4); RNA processing > ribonuclease activities > RNA-dependent RNase P complex > component RPP30/POP2 (7); RNA processing > ribonuclease activities > RNA-dependent RNase P complex > component RPP38/POP3 (2); RNA processing > ribonuclease activities > RNA-dependent RNase P complex > component RPP29/POP4 (2); RNA processing > ribonuclease activities > RNA-dependent RNase P complex > component RPP14/POP5 (3); RNA processing > ribonuclease activities > RNA-dependent RNase P complex > component RPP25/POP6 or RPP20/POP7 (11); RNA processing > ribonuclease activities > RNA-dependent RNase P complex > component RPP21 (3)
